Organism: Thiospirochaeta perfilievii. Proteins placed by automatic annotation (unreviewed entries).

Sub-pathway: alpha-ribazole from 5,6-dimethylbenzimidazole
Step 1 of 2: nicotinate-nucleotide--dimethylbenzimidazole phosphoribosyltransferase (EC 2.4.2.21). Genes: cobT (EW093_04095, A0A5C1QCK3)
  5,6-dimethylbenzimidazole + nicotinate beta-D-ribonucleotide = alpha-ribazole 5'-phosphate + nicotinate + H(+) [RHEA:11196]

Pathway: alpha-ribazole biosynthesis (nucleoside biosynthesis) in Thiospirochaeta perfilievii.
